3-deoxy-D-manno-octulosonate biosynthesis in Sphingomonas ginsenosidivorax

Class: Carbohydrate biosynthesis. Proteins placed by automatic annotation (unreviewed entries).

Sub-pathway: 3-deoxy-D-manno-octulosonate from D-ribulose 5-phosphate
Step 2 of 3: 3-deoxy-8-phosphooctulonate synthase (EC 2.5.1.55). Genes: kdsA (FSB78_02045, A0A5C6UAZ5)
  D-arabinose 5-phosphate + phosphoenolpyruvate + H2O = 3-deoxy-alpha-D-manno-2-octulosonate-8-phosphate + phosphate [RHEA:14053]
